A KEGG organism pathway
Organism: Poriferisphaera corsica (Prokaryotes > Bacteria > Planctomycetota > Poriferisphaera)
Derived from the reference map by orthology, which does not show that the pathway is active here.

Reaction sequence 1:
1. UDP-glucose => UDP-glucuronate. UDP-glucose + H2O + 2 NAD+ <=> UDP-glucuronate + 2 NADH + 2 H+ (R00286, EC 1.1.1.22). Catalysed by UDPglucose 6-dehydrogenase: tuaD (KS4_11360).
2. UDP-glucuronate <=> UDP-D-galacturonate (R01385, EC 5.1.3.6). Catalysed by UDP-glucuronate 4-epimerase: galE_1 (KS4_02070).

Further reactions:
* L-Ribulose 5-phosphate <=> D-Xylulose 5-phosphate (R05850, EC 5.1.3.4). Catalysed by L-ribulose-5-phosphate 4-epimerase: ulaF (KS4_12830).
* D-Glucuronolactone <=> D-Glucarate. D-Glucuronolactone + NAD+ + 2 H2O <=> D-Glucarate + NADH + H+ (R02957, EC 1.2.1.3). Catalysed by aldehyde dehydrogenase (NAD+): aldA (KS4_17510).
* 2,5-Dioxopentanoate <=> 2-Oxoglutarate. 2,5-Dioxopentanoate + NADP+ + H2O <=> 2-Oxoglutarate + NADPH + H+ (R00264, EC 1.2.1.3). Catalysed by aldehyde dehydrogenase (NAD+): aldA.

The pathway described above: Ascorbate and aldarate metabolism - Poriferisphaera corsica
KEGG pathway pcor00053
Class: Metabolism > Carbohydrate metabolism

Modules complete in this genome:
* UDP-GlcA/GalA biosynthesis, UDP-Glc => UDP-GlcA => UDP-GalA (M00999)
